Gut microbiome atlas model msp_0595: Amino sugar and nucleotide sugar metabolism
Organism: Cryptobacterium sp. CAG:338 (metagenomic species pangenome msp_0595)
20 reactions.
The model file names no subsystems; reactions are grouped by the subsystem or pathway that their identifiers have in BiGG, VMH, KEGG or MetaCyc, so a group may be only a fragment of its pathway.

reaction | equation | compartment | EC | gene rule | PMID
rxn00016: Hexosaminidase | H2O + Chitobiose => 2 N-Acetyl-D-glucosamine | cytosol | 3.2.1.52 | - | -
rxn01455: ATP:D-galacturonate 1-phosphotransferase | ATP + D-Galacturonate => ADP + D-Galacturonate 1-phosphate | cytosol | 2.7.1.44 | - | -
rxn01485: D-Glucosamine 1-phosphate 1,6-phosphomutase | D-Glucosamine1-phosphate <=> D-Glucosamine phosphate | cytosol | 5.4.2.10, 5.4.2.2 | - | -
rxn01483: Acetyl-CoA:D-glucosamine-6-phosphate N-acetyltransferase | Acetyl-CoA + D-Glucosamine phosphate => CoA + H+ + N-Acetyl-D-glucosamine 6-phosphate | cytosol | 2.3.1.4 | - | -
rxn02943: CTP:N-acylneuraminate cytidylyltransferase | CTP + NeuNGc => PPi + CMP-NeuNGc | cytosol | 2.7.7.43 | - | -
rxn03064: N-Acetylneuraminate 9-phosphate pyruvate-lyase | H2O + Phosphoenolpyruvate + N-Acetylmannosamine 6-phosphate => Phosphate + H+ + N-Acetylneuraminate 9-phosphate | cytosol | 2.5.1.56, 2.5.1.57 | - | -
rxn03638: Acetyl-CoA:D-glucosamine-1-phosphate N-acetyltransferase | Acetyl-CoA + D-Glucosamine1-phosphate => CoA + H+ + N-Acetyl-D-glucosamine1-phosphate | cytosol | 2.3.1.157, 2.3.1.4 | - | -
rxn00293: UTP:N-acetyl-alpha-D-glucosamine-1-phosphate uridylyltransferase | UTP + N-Acetyl-D-glucosamine1-phosphate <=> PPi + UDP-N-acetylglucosamine | cytosol | 2.7.7.23 | - | -
rxn00295: UDP-N-acetyl-D-glucosamine 4-epimerase | UDP-N-acetylglucosamine <=> UDP-N-acetyl-D-galactosamine | cytosol | 5.1.3.7 | - | -
rxn00297: UDP-N-acetyl-D-glucosamine 2-epimerase | UDP-N-acetylglucosamine <=> UDP-N-acetyl-D-mannosamine | cytosol | 5.1.3.14 | - | -
rxn01953 | H2O + UDP-N-acetyl-D-mannosamine => UDP + N-Acetyl-D-mannosamine | cytosol | 3.1.4.-, 5.1.3.14 | - | -
rxn01316: N-Acetylneuraminate pyruvate-lyase (pyruvate-phosphorylating) | H2O + Phosphoenolpyruvate + N-Acetyl-D-mannosamine => Phosphate + H+ + Neu5Ac | cytosol | 2.5.1.56, 4.1.3.19 | - | -
rxn00827: CTP:N-acylneuraminate cytidylyltransferase | CTP + Neu5Ac => PPi + CMP-N-acetylneuraminate | cytosol | 2.7.7.43 | - | -
rxn02377: UDP-N-acetyl-D-mannosamine:NAD+ 1-oxidoreductase | H2O + 2 NAD + UDP-N-acetyl-D-mannosamine => 2 NADH + 3 H+ + UDP-N-acetyl-D-mannosaminouronate | cytosol | 1.1.1.- | - | -
rxn00298: UDP-N-acetyl-D-glucosamine:NAD+ 6-oxidoreductase | H2O + 2 NAD + UDP-N-acetylglucosamine => 2 NADH + 3 H+ + UDP-N-acetyl-D-glucosaminouronate | cytosol | 1.1.1.136 | - | -
rxn00461: Phosphoenolpyruvate:UDP-N-acetyl-D-glucosamine | UDP-N-acetylglucosamine + Phosphoenolpyruvate <=> Phosphate + H+ + UDP-N-acetylglucosamine enolpyruvate | cytosol | 2.5.1.7 | - | -
rxn02284: UDP-N-acetylmuramate:NADP+ oxidoreductase | NADH + H+ + UDP-N-acetylglucosamine enolpyruvate => NAD + UDP-MurNAc | cytosol | 1.1.1.158 | - | -
rxn02285: UDP-N-acetylmuramate:NADP+ oxidoreductase | NADPH + H+ + UDP-N-acetylglucosamine enolpyruvate => NADP + UDP-MurNAc | cytosol | 1.1.1.158 | - | -
rxn07476 | Undecaprenylphosphate + UDP-L-Ara4FN <=> UDP + Undecaprenyl phosphate alpha-L-Ara4FN | cytosol | 2.7.8.- | - | -
rxn08044: N-acetylmuramate 6-phosphate hydrolase | H2O + MurNAc 6-phosphate => D-Lactate + N-Acetyl-D-glucosamine 6-phosphate | cytosol | 4.2.1.126 | - | -